Organism: Mus musculus (translated from human by orthology)
Evidence: text mining, prediction, high-throughput screens or automatic expansion of pathway diagrams; not curated as such by hand

Text-mined or predicted regulation:
- E2f1 (Transcription factor E2F1) induces transcription of [this gene product] [TFactS, DoRothEA confidence D; PMID 19657746]
- Transcription factors without a cited paper, each regulates transcription of [this gene product]: Ctcf, E2f4, Fos, Stat1, Tfap2c [PAZAR, DoRothEA confidence D]; Esr2 [HOCOMOCO, JASPAR, ReMap, DoRothEA confidence C]; Tal1 [ENCODE-proximal]; Zfp273, Zfp457, Zfp58, Zfp595, Zfp708, Zfp738, Zfp85, Znf728 [ReMap, DoRothEA confidence D]

Target: Atg4d
Identifier: Q8BGV9
Protein name: Cysteine protease ATG4D